# Kalax.0124s0045 targets

Organism: Kalanchoe marnieriana
Source: PlantRegMap
Method: promoter scan with the factor's binding motif, no further support

Genes with the motif in their promoter (769):
Kalax.0001s0003, Kalax.0001s0022, Kalax.0001s0050, Kalax.0001s0084, Kalax.0001s0134, Kalax.0001s0147, Kalax.0001s0174, Kalax.0001s0241, Kalax.0002s0064, Kalax.0002s0170, Kalax.0003s0071, Kalax.0003s0183, Kalax.0003s0202, Kalax.0003s0275, Kalax.0003s0300, Kalax.0004s0017, Kalax.0004s0035, Kalax.0004s0085, Kalax.0004s0091, Kalax.0005s0051, Kalax.0005s0060, Kalax.0005s0208, Kalax.0005s0241, Kalax.0005s0245, Kalax.0005s0282,
Kalax.0005s0292, Kalax.0006s0045, Kalax.0006s0180, Kalax.0006s0210, Kalax.0006s0214, Kalax.0006s0266, Kalax.0007s0027, Kalax.0007s0029, Kalax.0007s0206, Kalax.0008s0007, Kalax.0008s0046, Kalax.0008s0105, Kalax.0008s0215, Kalax.0009s0118, Kalax.0009s0160, Kalax.0009s0161, Kalax.0009s0290, Kalax.0010s0133, Kalax.0010s0144, Kalax.0011s0110, Kalax.0011s0138, Kalax.0011s0144, Kalax.0011s0170, Kalax.0011s0210, Kalax.0012s0018,
Kalax.0012s0123, Kalax.0012s0139, Kalax.0012s0219, Kalax.0012s0228, Kalax.0013s0183, Kalax.0014s0067, Kalax.0015s0021, Kalax.0015s0160, Kalax.0015s0172, Kalax.0016s0106, Kalax.0016s0182, Kalax.0016s0201, Kalax.0017s0040, Kalax.0017s0088, Kalax.0017s0170, Kalax.0017s0207, Kalax.0018s0020, Kalax.0018s0102, Kalax.0018s0177, Kalax.0019s0054, Kalax.0019s0109, Kalax.0020s0060, Kalax.0021s0008, Kalax.0021s0039, Kalax.0021s0091,
Kalax.0021s0103, Kalax.0022s0003, Kalax.0022s0046, Kalax.0022s0065, Kalax.0022s0095, Kalax.0022s0152, Kalax.0023s0096, Kalax.0024s0009, Kalax.0024s0031, Kalax.0024s0041, Kalax.0024s0056, Kalax.0024s0073, Kalax.0024s0189, Kalax.0025s0041, Kalax.0025s0049, Kalax.0025s0076, Kalax.0025s0085, Kalax.0025s0136, Kalax.0026s0024, Kalax.0026s0081, Kalax.0026s0132, Kalax.0026s0169, Kalax.0027s0052, Kalax.0027s0067, Kalax.0027s0142,
Kalax.0027s0148, Kalax.0028s0039, Kalax.0028s0086, Kalax.0028s0175, Kalax.0029s0020, Kalax.0029s0137, Kalax.0030s0073, Kalax.0031s0083, Kalax.0032s0007, Kalax.0032s0100, Kalax.0032s0157, Kalax.0033s0014, Kalax.0033s0031, Kalax.0033s0106, Kalax.0033s0117, Kalax.0034s0019, Kalax.0034s0020, Kalax.0034s0030, Kalax.0034s0152, Kalax.0035s0003, Kalax.0035s0085, Kalax.0035s0086, Kalax.0035s0097, Kalax.0037s0023, Kalax.0037s0096,
Kalax.0038s0004, Kalax.0038s0005, Kalax.0038s0084, Kalax.0039s0048, Kalax.0039s0186, Kalax.0041s0020, Kalax.0041s0040, Kalax.0041s0116, Kalax.0042s0059, Kalax.0042s0124, Kalax.0043s0087, Kalax.0043s0131, Kalax.0044s0099, Kalax.0044s0104, Kalax.0046s0009, Kalax.0046s0089, Kalax.0046s0099, Kalax.0047s0048, Kalax.0047s0052, Kalax.0048s0015, Kalax.0048s0036, Kalax.0049s0040, Kalax.0049s0102, Kalax.0049s0138, Kalax.0049s0139,
Kalax.0050s0057, Kalax.0050s0093, Kalax.0051s0048, Kalax.0051s0056, Kalax.0052s0007, Kalax.0052s0043, Kalax.0053s0085, Kalax.0053s0148, Kalax.0054s0002, Kalax.0054s0039, Kalax.0054s0060, Kalax.0054s0084, Kalax.0055s0057, Kalax.0056s0006, Kalax.0056s0074, Kalax.0056s0160, Kalax.0056s0162, Kalax.0057s0075, Kalax.0058s0049, Kalax.0058s0058, Kalax.0058s0083, Kalax.0058s0085, Kalax.0058s0104, Kalax.0058s0114, Kalax.0059s0015,
Kalax.0060s0010, Kalax.0060s0015, Kalax.0060s0054, Kalax.0060s0098, Kalax.0061s0025, Kalax.0061s0057, Kalax.0061s0103, Kalax.0061s0128, Kalax.0062s0057, Kalax.0062s0063, Kalax.0062s0093, Kalax.0063s0079, Kalax.0065s0036, Kalax.0065s0107, Kalax.0066s0020, Kalax.0066s0044, Kalax.0066s0092, Kalax.0067s0023, Kalax.0067s0038, Kalax.0068s0024, Kalax.0068s0077, Kalax.0068s0080, Kalax.0069s0046, Kalax.0069s0074, Kalax.0069s0086,
Kalax.0069s0089, Kalax.0069s0094, Kalax.0070s0008, Kalax.0070s0073, Kalax.0071s0026, Kalax.0073s0062, Kalax.0074s0010, Kalax.0074s0057, Kalax.0075s0061, Kalax.0076s0018, Kalax.0076s0037, Kalax.0076s0074, Kalax.0076s0086, Kalax.0078s0013, Kalax.0079s0069, Kalax.0080s0067, Kalax.0081s0110, Kalax.0082s0029, Kalax.0082s0085, Kalax.0083s0002, Kalax.0083s0061, Kalax.0084s0077, Kalax.0084s0089, Kalax.0085s0028, Kalax.0085s0032,
Kalax.0085s0054, Kalax.0086s0017, Kalax.0086s0097, Kalax.0087s0023, Kalax.0088s0040, Kalax.0091s0017, Kalax.0091s0036, Kalax.0091s0066, Kalax.0091s0075, Kalax.0091s0076, Kalax.0091s0097, Kalax.0091s0101, Kalax.0092s0008, Kalax.0092s0073, Kalax.0092s0109, Kalax.0094s0055, Kalax.0097s0017, Kalax.0099s0046, Kalax.0100s0048, Kalax.0102s0051, Kalax.0104s0065, Kalax.0105s0083, Kalax.0106s0002, Kalax.0107s0020, Kalax.0109s0099,
Kalax.0109s0110, Kalax.0110s0006, Kalax.0110s0030, Kalax.0111s0022, Kalax.0111s0023, Kalax.0112s0011, Kalax.0112s0083, Kalax.0112s0090, Kalax.0113s0014, Kalax.0113s0019, Kalax.0115s0005, Kalax.0115s0060, Kalax.0115s0061, Kalax.0117s0041, Kalax.0117s0073, Kalax.0118s0064, Kalax.0120s0035, Kalax.0124s0015, Kalax.0126s0018, Kalax.0126s0029, Kalax.0127s0057, Kalax.0127s0069, Kalax.0128s0068, Kalax.0130s0022, Kalax.0130s0059,
Kalax.0130s0094, Kalax.0131s0016, Kalax.0131s0065, Kalax.0132s0085, Kalax.0132s0086, Kalax.0134s0030, Kalax.0134s0034, Kalax.0135s0080, Kalax.0137s0062, Kalax.0137s0063, Kalax.0137s0079, Kalax.0138s0052, Kalax.0139s0045, Kalax.0140s0012, Kalax.0141s0001, Kalax.0141s0036, Kalax.0142s0054, Kalax.0143s0030, Kalax.0146s0059, Kalax.0147s0068, Kalax.0148s0022, Kalax.0148s0024, Kalax.0150s0012, Kalax.0150s0026, Kalax.0150s0033,
Kalax.0150s0052, Kalax.0151s0053, Kalax.0152s0009, Kalax.0152s0012, Kalax.0152s0015, Kalax.0153s0021, Kalax.0154s0026, Kalax.0154s0062, Kalax.0155s0004, Kalax.0155s0015, Kalax.0155s0026, Kalax.0157s0019, Kalax.0158s0022, Kalax.0159s0032, Kalax.0161s0029, Kalax.0161s0059, Kalax.0162s0079, Kalax.0162s0106, Kalax.0164s0073, Kalax.0167s0031, Kalax.0168s0025, Kalax.0170s0031, Kalax.0170s0042, Kalax.0172s0018, Kalax.0172s0028,
Kalax.0172s0073, Kalax.0173s0015, Kalax.0175s0029, Kalax.0176s0003, Kalax.0176s0058, Kalax.0178s0080, Kalax.0179s0033, Kalax.0179s0047, Kalax.0179s0076, Kalax.0180s0013, Kalax.0180s0056, Kalax.0182s0090, Kalax.0183s0061, Kalax.0185s0004, Kalax.0186s0026, Kalax.0189s0034, Kalax.0193s0008, Kalax.0195s0061, Kalax.0196s0009, Kalax.0196s0022, Kalax.0196s0028, Kalax.0196s0092, Kalax.0200s0009, Kalax.0200s0010, Kalax.0203s0047,
Kalax.0204s0019, Kalax.0204s0065, Kalax.0205s0023, Kalax.0205s0048, Kalax.0205s0063, Kalax.0206s0051, Kalax.0208s0039, Kalax.0209s0014, Kalax.0210s0063, Kalax.0211s0001, Kalax.0211s0011, Kalax.0212s0018, Kalax.0214s0030, Kalax.0216s0037, Kalax.0216s0038, Kalax.0217s0033, Kalax.0218s0028, Kalax.0221s0020, Kalax.0221s0041, Kalax.0225s0021, Kalax.0225s0055, Kalax.0228s0020, Kalax.0229s0041, Kalax.0230s0004, Kalax.0230s0021,
Kalax.0231s0038, Kalax.0234s0038, Kalax.0234s0041, Kalax.0235s0016, Kalax.0238s0056, Kalax.0240s0025, Kalax.0241s0020, Kalax.0241s0063, Kalax.0242s0005, Kalax.0242s0018, Kalax.0242s0030, Kalax.0242s0035, Kalax.0243s0001, Kalax.0243s0020, Kalax.0244s0010, Kalax.0248s0008, Kalax.0248s0057, Kalax.0250s0004, Kalax.0253s0051, Kalax.0255s0014, Kalax.0257s0021, Kalax.0258s0084, Kalax.0260s0022, Kalax.0263s0021, Kalax.0263s0041,
Kalax.0263s0060, Kalax.0265s0011, Kalax.0266s0001, Kalax.0266s0012, Kalax.0267s0001, Kalax.0268s0015, Kalax.0279s0042, Kalax.0281s0017, Kalax.0283s0025, Kalax.0285s0040, Kalax.0288s0009, Kalax.0288s0010, Kalax.0291s0026, Kalax.0292s0007, Kalax.0296s0010, Kalax.0297s0024, Kalax.0297s0033, Kalax.0298s0003, Kalax.0299s0036, Kalax.0303s0019, Kalax.0304s0028, Kalax.0305s0035, Kalax.0306s0026, Kalax.0307s0017, Kalax.0309s0035,
Kalax.0309s0036, Kalax.0309s0037, Kalax.0309s0040, Kalax.0310s0016, Kalax.0310s0044, Kalax.0311s0001, Kalax.0311s0016, Kalax.0311s0019, Kalax.0312s0013, Kalax.0313s0030, Kalax.0314s0032, Kalax.0314s0033, Kalax.0314s0034, Kalax.0315s0027, Kalax.0317s0005, Kalax.0318s0026, Kalax.0319s0003, Kalax.0320s0039, Kalax.0321s0040, Kalax.0322s0010, Kalax.0324s0022, Kalax.0325s0008, Kalax.0327s0016, Kalax.0330s0039, Kalax.0333s0030,
Kalax.0333s0059, Kalax.0336s0028, Kalax.0337s0016, Kalax.0337s0027, Kalax.0337s0030, Kalax.0339s0004, Kalax.0339s0015, Kalax.0340s0014, Kalax.0340s0037, Kalax.0342s0012, Kalax.0342s0016, Kalax.0345s0044, Kalax.0345s0059, Kalax.0347s0007, Kalax.0347s0052, Kalax.0348s0038, Kalax.0349s0015, Kalax.0350s0021, Kalax.0351s0002, Kalax.0351s0008, Kalax.0354s0034, Kalax.0355s0019, Kalax.0357s0026, Kalax.0360s0012, Kalax.0361s0010,
Kalax.0361s0040, Kalax.0362s0018, Kalax.0365s0024, Kalax.0366s0037, Kalax.0370s0001, Kalax.0371s0023, Kalax.0372s0019, Kalax.0373s0001, Kalax.0377s0007, Kalax.0377s0012, Kalax.0377s0037, Kalax.0381s0012, Kalax.0382s0009, Kalax.0384s0004, Kalax.0384s0022, Kalax.0388s0018, Kalax.0393s0003, Kalax.0393s0004, Kalax.0396s0013, Kalax.0396s0047, Kalax.0397s0018, Kalax.0398s0013, Kalax.0399s0039, Kalax.0400s0028, Kalax.0403s0009,
Kalax.0403s0031, Kalax.0404s0006, Kalax.0405s0007, Kalax.0406s0013, Kalax.0406s0029, Kalax.0410s0005, Kalax.0410s0017, Kalax.0410s0039, Kalax.0411s0012, Kalax.0411s0032, Kalax.0413s0019, Kalax.0415s0021, Kalax.0416s0012, Kalax.0417s0019, Kalax.0418s0004, Kalax.0418s0013, Kalax.0421s0007, Kalax.0421s0048, Kalax.0423s0002, Kalax.0424s0006, Kalax.0425s0009, Kalax.0426s0025, Kalax.0426s0032, Kalax.0427s0015, Kalax.0429s0009,
Kalax.0430s0025, Kalax.0431s0001, Kalax.0438s0029, Kalax.0439s0043, Kalax.0441s0050, Kalax.0442s0043, Kalax.0442s0046, Kalax.0445s0014, Kalax.0446s0029, Kalax.0448s0001, Kalax.0448s0037, Kalax.0449s0034, Kalax.0457s0013, Kalax.0458s0001, Kalax.0458s0034, Kalax.0460s0004, Kalax.0464s0010, Kalax.0466s0018, Kalax.0467s0007, Kalax.0469s0005, Kalax.0470s0029, Kalax.0471s0003, Kalax.0471s0021, Kalax.0476s0009, Kalax.0477s0024,
Kalax.0482s0006, Kalax.0482s0020, Kalax.0484s0025, Kalax.0485s0040, Kalax.0486s0016, Kalax.0488s0011, Kalax.0492s0023, Kalax.0499s0002, Kalax.0503s0009, Kalax.0506s0009, Kalax.0509s0022, Kalax.0512s0016, Kalax.0513s0018, Kalax.0514s0032, Kalax.0517s0013, Kalax.0519s0018, Kalax.0519s0026, Kalax.0521s0015, Kalax.0525s0015, Kalax.0528s0008, Kalax.0529s0032, Kalax.0530s0001, Kalax.0530s0014, Kalax.0531s0023, Kalax.0531s0024,
Kalax.0532s0029, Kalax.0537s0011, Kalax.0543s0027, Kalax.0546s0022, Kalax.0549s0009, Kalax.0550s0006, Kalax.0552s0005, Kalax.0552s0022, Kalax.0554s0019, Kalax.0555s0026, Kalax.0556s0002, Kalax.0556s0018, Kalax.0558s0002, Kalax.0559s0022, Kalax.0561s0001, Kalax.0564s0007, Kalax.0565s0003, Kalax.0565s0013, Kalax.0566s0016, Kalax.0568s0005, Kalax.0568s0023, Kalax.0568s0040, Kalax.0573s0015, Kalax.0573s0016, Kalax.0573s0017,
Kalax.0577s0002, Kalax.0582s0017, Kalax.0582s0018, Kalax.0582s0019, Kalax.0585s0018, Kalax.0586s0024, Kalax.0587s0006, Kalax.0589s0015, Kalax.0593s0024, Kalax.0600s0007, Kalax.0601s0007, Kalax.0606s0006, Kalax.0607s0012, Kalax.0616s0018, Kalax.0618s0022, Kalax.0619s0019, Kalax.0622s0009, Kalax.0626s0003, Kalax.0630s0014, Kalax.0633s0008, Kalax.0638s0002, Kalax.0642s0004, Kalax.0643s0023, Kalax.0651s0002, Kalax.0654s0025,
Kalax.0662s0018, Kalax.0667s0017, Kalax.0668s0012, Kalax.0675s0011, Kalax.0677s0013, Kalax.0678s0011, Kalax.0679s0013, Kalax.0687s0011, Kalax.0687s0012, Kalax.0693s0008, Kalax.0694s0003, Kalax.0698s0010, Kalax.0718s0002, Kalax.0724s0003, Kalax.0724s0019, Kalax.0733s0004, Kalax.0741s0016, Kalax.0744s0001, Kalax.0744s0005, Kalax.0750s0002, Kalax.0759s0001, Kalax.0759s0016, Kalax.0761s0005, Kalax.0762s0003, Kalax.0762s0018,
Kalax.0782s0017, Kalax.0787s0005, Kalax.0787s0016, Kalax.0791s0013, Kalax.0793s0010, Kalax.0793s0020, Kalax.0798s0001, Kalax.0801s0019, Kalax.0803s0004, Kalax.0803s0021, Kalax.0804s0014, Kalax.0804s0018, Kalax.0809s0002, Kalax.0810s0009, Kalax.0811s0020, Kalax.0818s0009, Kalax.0820s0011, Kalax.0823s0006, Kalax.0827s0005, Kalax.0827s0011, Kalax.0833s0013, Kalax.0836s0017, Kalax.0850s0010, Kalax.0857s0002, Kalax.0861s0011,
Kalax.0873s0017, Kalax.0874s0001, Kalax.0881s0004, Kalax.0887s0004, Kalax.0887s0014, Kalax.0892s0001, Kalax.0896s0013, Kalax.0897s0011, Kalax.0899s0011, Kalax.0904s0012, Kalax.0907s0017, Kalax.0910s0010, Kalax.0917s0007, Kalax.0918s0013, Kalax.0921s0002, Kalax.0923s0003, Kalax.0925s0002, Kalax.0940s0017, Kalax.0949s0005, Kalax.0951s0001, Kalax.0952s0005, Kalax.0965s0009, Kalax.0966s0002, Kalax.0966s0006, Kalax.0971s0003,
Kalax.0978s0008, Kalax.0984s0001, Kalax.0989s0012, Kalax.0994s0001, Kalax.0999s0004, Kalax.1007s0012, Kalax.1016s0001, Kalax.1021s0003, Kalax.1028s0005, Kalax.1041s0013, Kalax.1043s0015, Kalax.1047s0007, Kalax.1051s0010, Kalax.1057s0008, Kalax.1080s0013, Kalax.1080s0014, Kalax.1095s0010, Kalax.1097s0003, Kalax.1099s0007, Kalax.1101s0007, Kalax.1103s0006, Kalax.1107s0005, Kalax.1113s0003, Kalax.1119s0002, Kalax.1127s0003,
Kalax.1133s0003, Kalax.1134s0008, Kalax.1135s0008, Kalax.1138s0009, Kalax.1142s0013, Kalax.1143s0008, Kalax.1149s0004, Kalax.1150s0008, Kalax.1152s0004, Kalax.1181s0007, Kalax.1219s0002, Kalax.1226s0002, Kalax.1231s0001, Kalax.1242s0003, Kalax.1243s0003, Kalax.1249s0007, Kalax.1259s0004, Kalax.1259s0005, Kalax.1265s0005, Kalax.1267s0004, Kalax.1331s0006, Kalax.1343s0003, Kalax.1353s0002, Kalax.1364s0001, Kalax.1383s0002,
Kalax.1387s0004, Kalax.1404s0001, Kalax.1431s0004, Kalax.1449s0004, Kalax.1454s0002, Kalax.1464s0004, Kalax.1477s0002, Kalax.1533s0002, Kalax.1588s0003, Kalax.1592s0001, Kalax.1620s0001, Kalax.1652s0002, Kalax.1713s0001, Kalax.1716s0003, Kalax.1729s0002, Kalax.1877s0001, Kalax.1995s0001, Kalax.2076s0001, Kalax.2301s0001
